L-histidine degradation into L-glutamate in Flavobacterium cyanobacteriorum

Class: Amino-acid degradation. Proteins placed by automatic annotation (unreviewed entries).

Sub-pathway: N-formimidoyl-L-glutamate from L-histidine
Step 1 of 3: histidine ammonia-lyase (EC 4.3.1.3). Genes: hutH (CHU92_14910, A0A255YRW3)
  L-histidine = trans-urocanate + NH4(+) [RHEA:21232]
Step 2 of 3: urocanate hydratase (EC 4.2.1.49). Genes: CHU92_02555 (A0A255ZS20)
  4-imidazolone-5-propanoate = trans-urocanate + H2O [RHEA:13101]
Step 3 of 3: imidazolonepropionase (EC 3.5.2.7). Genes: hutI (CHU92_10680, A0A255Z4U9)
  4-imidazolone-5-propanoate + H2O = N-formimidoyl-L-glutamate [RHEA:23660]
